Carbamoyl phosphate degradation in Brevibacillus antibioticus

Class: Metabolic intermediate metabolism. Proteins placed by automatic annotation (unreviewed entries).

Sub-pathway: CO(2) and NH(3) from carbamoyl phosphate
Step 1 of 1: carbamate kinase (EC 2.7.2.2). Genes: arcC (E8L90_00640, A0A4U2Y164)
  hydrogencarbonate + NH4(+) + ATP = carbamoyl phosphate + ADP + H2O + H(+) [RHEA:10152]
